Pathway: O-Antigen repeat unit biosynthesis - Serratia inhibens
KEGG pathway sply00542
Organism: Serratia inhibens (Prokaryotes > Bacteria > Enterobacteria > Serratia)
Genes are placed on KEGG's reference pathway by orthology. The organism may not use every step.
Class: Metabolism > Glycan biosynthesis and metabolism

[Genes]
- wecA_1 (Q5A_000680): UDP-GlcNAc:undecaprenyl-phosphate/decaprenyl-phosphate GlcNAc-1-phosphate transferase [K02851; EC 2.7.8.33, 2.7.8.35]
- wecA_2 (Q5A_015040): UDP-GlcNAc:undecaprenyl-phosphate/decaprenyl-phosphate GlcNAc-1-phosphate transferase [K02851; EC 2.7.8.33, 2.7.8.35]
